Organism: Triticum urartu
Source: WheataCyc enzyme list, placed on PMN pathways by enzyme name (computationally predicted pathway/genome database)

Reaction steps:
1. D-myo-inositol (1,4,5)-trisphosphate + ATP => H+ + D-myo-inositol (1,4,5,6)-tetrakisphosphate + ADP (EC 2.7.1.151)
   no enzyme is linked to this step in the database
2. D-myo-inositol (1,4,5,6)-tetrakisphosphate + ATP => H+ + D-myo-inositol 1,3,4,5,6-pentakisphosphate + ADP (EC 2.7.1.151)
   no enzyme is linked to this step in the database
3. ATP + D-myo-inositol 1,3,4,5,6-pentakisphosphate => ADP + phytate + H+ (EC 2.7.1.158)
   enzyme: inositol-1,3,4,5,6-pentakisphosphate 2-kinase, encoded by TuG1812G0200005428.01, TuG1812G0300001916.01
4. D-myo-inositol (1,4,5,6)-tetrakisphosphate + ATP => H+ + D-myo-inositol (1,2,4,5,6)-pentakisphosphate + ADP (EC 2.7.1)
   no enzyme is linked to this step in the database
   follows step 1

Genes (2): TuG1812G0200005428.01, TuG1812G0300001916.01

The pathway described above is: lipid-dependent phytate biosynthesis I (via Ins(1,4,5)P3)

Identifier: PWY-4541
Synonyms: lipid-dependent phytic acid biosynthesis I (via Ins(1,4,5)P3); lipid-dependent InsP6 biosynthesis I (via Ins(1,4,5)P3)
Pathway class: Cyclitol Degradation; Cyclitols Biosynthesis
Linked pathways: D-myo-inositol 1,3,4,5,6-pentakisphosphate -> lipid-dependent phytate biosynthesis II (via Ins(1,3,4)P3); D-myo-inositol (1,4,5)-trisphosphate -> phospholipases

Summary (from the reference record of this pathway):
General Information: Phytate (phytic acid) is the most abundant myo-inositol phosphate (hexakisphosphate) in plant cells. Phytate serves as a storage form of myo-inositol, phosphate and mineral nutrients for utilization during seed germination and seedling growth. It is deposited within single-membrane storage organelles referred to as protein bodies and is usually present as mixed complexes with minerals (K+, Mg2+, Ca2+, Fe2+, Zn2+) known as phytin [PMID 11590064, 8744268]. Up to 80% of the total seed phosphorus is stored in phytin [PMID 15700415]. Although phytate is found in large quantities in seeds, it is also present in other plant tissues and organs such as pollen, roots, tuber and turions (for review see [PMID 14568069]). The potential of phytate to form very stable complexes with mineral and proteins confers upon this molecule its notorious antinutritional properties. Humans and monogastric animals lack the hydrolytic phytases in their digestive tract. Therefore, the high concentrations of phytate in food grains and its ability to chelate mineral cations compromise mineral absorption. Undigested phytate in animal waste also contributes to eutrophication and environmental phosphorus pollution [PMID 11590064, 11906835]. Currently, little is known of the biosynthesis of phytate. There appears to be several routes of synthesis: a lipid-dependent route which uses Ins(1,4,5)P3 produced from phosphatidylinositol 4,5-biphosphate hydrolysis by phospholipase C (see phospholipases), and a lipid-independent route relying on the phosphorylation of myo-inositol or Ins(3)P. This Pathway in Plants: In this pathway, phytate is obtained from the successive phosphorylation of Ins(1,4,5)P3. This latter compound is released from PtdIns(4,5)P2 (phosphatidylinositol 4,5-biphosphate) by the action of a specific phospholipase C. The following phosphorylation steps are catalyzed by two enzymes: an Ins(1,4,5)P3 3-/5-/6-kinase, which in Arabidopsis thaliana is encoded by two genes, AtIPK2α andAtIPK2β; and an inositol polyphosphate 2-kinase, encoded by the Arabidopsis AtIPK1 gene. All of these proteins can catalyze the conversion of several inositol phosphates.
